Pathway: Phosphotransferase system (PTS) - Cohnella abietis
KEGG pathway cohn02060
Organism: Cohnella abietis (Prokaryotes > Bacteria > Bacilli > Cohnella)
Genes are placed on KEGG's reference pathway by orthology. The organism may not use every step.
Class: Environmental Information Processing > Membrane transport

The phosphoenolpyruvate (PEP)-dependent phosphotransferase system (PTS) is a major mechanism used by bacteria for uptake of carbohydrates, particularly hexoses, hexitols, and disaccharides, where the source of energy is from PEP. The PTS consists of two general components, enzyme I (EI) and histidine phosphocarrier protein (HPr), and of membrane-bound sugar specific permeases (enzymes II). Each enzyme II (EII) complex consists of one or two hydrophobic integral membrane domains (domains C and D) and two hydrophilic domains (domains A and B). EII complexes may exist as distinct proteins or as a single multidomain protein. The PTS catalyzes the uptake of carbohydrates and their conversion into their respective phosphoesters during transport. There are four successive phosphoryl transfers in the PTS. Initial autophosphorylation of EI, using PEP as a substrate, is followed by transfer of the phosphoryl group from EI to HPr. EIIA catalyzes the self-phosphoryl transfer from HPr after which the phosphoryl group is transferred to histidine or cysteine residues of EIIB. The sugar is transported through the membrane-bound EIIC and is phosphorylated by the appropriate sugar-specific EIIB.

Interactions and regulation (reference wiring, genes placed by orthology)
Key: -> activation, -| inhibition, => induced expression, =| repressed expression, --- binding, -+- dissociation, ..> indirect effect, -/- lost interaction, ... state change.
ptsI_1/ptsI_2/KCTCHS21_52280 [ptsI] -> ptsH/fruB/KCTCHS21_39540 [ptsH] (phosphorylation)
ptsH/fruB/KCTCHS21_39540 [ptsH] -> KCTCHS21_52310 [crr]; nagE; mtlF/KCTCHS21_57730 [mtlA]; ptsG (phosphorylation)
KCTCHS21_52310 [crr] is linked to D-Glucose 6-phosphate (relation type not given)
ptsG is linked to D-Glucose 6-phosphate (relation type not given)
nagE is linked to N-Acetyl-D-glucosamine 6-phosphate (relation type not given)
KCTCHS21_52310 [crr] is linked to Maltose 6'-phosphate/D-Glucose 6-phosphate (relation type not given)
KCTCHS21_52310 [crr] is linked to Arbutin 6-phosphate/Salicin 6-phosphate/6-Phospho-beta-D-glucosyl-(1,4)-D-glucose (relation type not given)
KCTCHS21_52310 [crr] is linked to N-Acetylmuramic acid 6-phosphate (relation type not given)
KCTCHS21_52310 [crr] is linked to alpha,alpha'-Trehalose 6-phosphate (relation type not given)
mtlF/KCTCHS21_57730 [mtlA] is linked to D-Mannitol 1-phosphate (relation type not given)
D-Glucose is linked to KCTCHS21_52310 [crr] (relation type not given)
N-Acetyl-D-glucosamine is linked to nagE (relation type not given)
Maltose/D-Glucose is linked to KCTCHS21_52310 [crr] (relation type not given)
D-Glucose/D-Glucoside is linked to ptsG (relation type not given)
Arbutin/Salicin/Cellobiose is linked to KCTCHS21_52310 [crr] (relation type not given)
alpha,alpha-Trehalose is linked to KCTCHS21_52310 [crr] (relation type not given)
N-Acetylmuramate is linked to KCTCHS21_52310 [crr] (relation type not given)
Mannitol is linked to mtlF/KCTCHS21_57730 [mtlA] (relation type not given)

Genes
ptsI_1 (KCTCHS21_39710): phosphoenolpyruvate-protein phosphotransferase [K08483; EC 2.7.3.9]
KCTCHS21_52280: phosphoenolpyruvate-protein phosphotransferase [K08483; EC 2.7.3.9]
ptsI_2 (KCTCHS21_57690): phosphoenolpyruvate-protein phosphotransferase [K08483; EC 2.7.3.9]
KCTCHS21_39540: hypothetical protein [K02784]
ptsH (KCTCHS21_52290): phosphocarrier protein HPr [K02784]
fruB (KCTCHS21_57680): phosphocarrier protein HPr [K02784]
ptsG (KCTCHS21_39720): PTS system glucose-specific EIICBA component [K20118; EC 2.7.1.199]
KCTCHS21_52310: hypothetical protein [K02777; EC 2.7.1.-]
nagE (KCTCHS21_52300): PTS acetylglucosamine transporter subunit IIB [K02804; EC 2.7.1.193]
mtlF (KCTCHS21_57710): mannitol-specific phosphotransferase enzyme IIA component [K02798; EC 2.7.1.197]
KCTCHS21_57730: hypothetical protein [K02800; EC 2.7.1.197]
